Alcaligenes sp. CHO6 (Dengtongchu/Genome-metabolic-model): Glyoxylate Metabolism
Organism: Alcaligenes sp. CHO6
4 reactions and 5 genes.
The model file names no subsystems; reactions are grouped by the subsystem or pathway that their identifiers have in BiGG, VMH, KEGG or MetaCyc, so a group may be only a fragment of its pathway.

1. Glyoxalate carboligase (GLXCL), EC 4.1.1.47
   2 Glyoxylate + H+ => 2-Hydroxy-3-oxopropanoate + CO2  (cytosol)
   Genes: WP_003803878.1

2. Glycolate dehydrogenase (NAD) (GLYCLTDx), EC 1.1.1.26, 1.1.1.29, 1.1.1.79
   Glyoxylate + H+ + NADH => Glycolate + NAD+  (cytosol)
   Genes: WP_039943280.1 or WP_336579278.1 or WP_336579525.1

3. Glycolate dehydrogenase (NADP) (GLYCLTDy), EC 1.1.1.79
   Glyoxylate + H+ + NADPH => Glycolate + NADP+  (cytosol)
   Genes: WP_039943280.1 or WP_131071278.1 or WP_336579278.1

4. OXACOAL, EC 6.2.1.8
   ATP + CoA + Oxalate <=> AMP + Oxalyl-CoA + Diphosphate  (cytosol)